A KEGG organism pathway
Organism: Paenibacillus graminis (Prokaryotes > Bacteria > Bacilli > Paenibacillus)
The steps and any description are KEGG's general ones. This genome's genes are matched to them by orthology.

## Genes
  PGRAT_05900: hypothetical protein [K01934; EC 6.3.3.2]
  PGRAT_17285: dihydrofolate reductase [K00287; EC 1.5.1.3]
  PGRAT_30205: serine hydroxymethyltransferase [K00600; EC 2.1.2.1]
  PGRAT_17290: thymidylate synthase [K00560; EC 2.1.1.45]
  PGRAT_17410: methionine synthase [K00548; EC 2.1.1.13]

This pathway is Folate transport and metabolism - Paenibacillus graminis.
KEGG pathway pgm04981
Class: Organismal Systems > Digestive system
